Flagellar assembly - Lactobacillus apis
KEGG pathway lapi02040
Organism: Lactobacillus apis (Prokaryotes > Bacteria > Bacilli > Lactobacillus)
Genes are placed on KEGG's reference pathway by orthology. The organism may not use every step.
Only part of this genome's gene assignments is listed here.
Class: Cellular Processes > Cell motility

Genes
- rpoN (DKL56_01040): RNA polymerase sigma-54 factor [K03092]
